Ubiquitin mediated proteolysis - Bipolaris oryzae
KEGG pathway bor04120
Organism: Bipolaris oryzae (Eukaryotes > Fungi > Ascomycetes > Dothideomycetes)
Projected from a reference pathway through KEGG orthologs, so not all of it need apply to this organism.
Class: Genetic Information Processing > Folding, sorting and degradation

Protein ubiquitination plays an important role in eukaryotic cellular processes. It mainly functions as a signal for 26S proteasome dependent protein degradation. The addition of ubiquitin to proteins being degraded is performed by a reaction cascade consisting of three enzymes, named E1 (ubiquitin activating enzyme), E2 (ubiquitin conjugating enzyme), and E3 (ubiquitin ligase). Each E3 has specificity to its substrate, or proteins to be targeted by ubiquitination. Many E3s are discovered in eukaryotes and they are classified into four types: HECT type, U-box type, single RING-finger type, and multi-subunit RING-finger type. Multi-subunit RING-finger E3s are exemplified by cullin-Rbx E3s and APC/C. They consist of a RING-finger-containing subunit (RBX1 or RBX2) that functions to bind E2s, a scaffold-like cullin molecule, adaptor proteins, and a target recognizing subunit that binds substrates.

Genes:
* COCMIDRAFT_76755: hypothetical protein [K02927]
* COCMIDRAFT_88724: hypothetical protein [K02977]
* COCMIDRAFT_105060: hypothetical protein [K03178; EC 6.2.1.45]
* COCMIDRAFT_90773: hypothetical protein [K10684; EC 6.2.1.45]
* COCMIDRAFT_32498: hypothetical protein [K10685; EC 6.2.1.45]
* COCMIDRAFT_6230: hypothetical protein [K10686; EC 6.2.1.64]
* COCMIDRAFT_33446: hypothetical protein [K10573; EC 2.3.2.23]
* COCMIDRAFT_39668: hypothetical protein [K06688; EC 2.3.2.23]
* COCMIDRAFT_84309: hypothetical protein [K06689; EC 2.3.2.23]
* COCMIDRAFT_109308: hypothetical protein [K10575; EC 2.3.2.23]
* COCMIDRAFT_29224: hypothetical protein [K04555; EC 2.3.2.23]
* COCMIDRAFT_85460: hypothetical protein [K10576; EC 2.3.2.23]
* COCMIDRAFT_107071: hypothetical protein [K10577]
* COCMIDRAFT_21410: hypothetical protein [K10578; EC 2.3.2.23]
* COCMIDRAFT_90884: hypothetical protein [K04554; EC 2.3.2.23]
* COCMIDRAFT_7765: hypothetical protein [K04649; EC 2.3.2.23]
* COCMIDRAFT_85452: hypothetical protein [K10579; EC 2.3.2.34]
* COCMIDRAFT_107671: hypothetical protein [K10580; EC 2.3.2.23]
* COCMIDRAFT_99277: hypothetical protein [K10581; EC 2.3.2.24]
* COCMIDRAFT_103114: hypothetical protein [K02207; EC 2.3.2.23]
* COCMIDRAFT_35039: hypothetical protein [K10583; EC 2.3.2.23]
* COCMIDRAFT_24496: hypothetical protein [K10688; EC 2.3.2.23, 2.3.2.25]
* COCMIDRAFT_89662: hypothetical protein [K10585; EC 2.3.2.23]
* COCMIDRAFT_6843: hypothetical protein [K10589; EC 2.3.2.26]
* COCMIDRAFT_7155: hypothetical protein [K10590; EC 2.3.2.26]
* COCMIDRAFT_35563: hypothetical protein [K10591; EC 2.3.2.26]
* COCMIDRAFT_81806: hypothetical protein [K10592; EC 2.3.2.26]
* COCMIDRAFT_26814: hypothetical protein [K10597; EC 2.3.2.27]
* COCMIDRAFT_80390: hypothetical protein [K10598; EC 5.2.1.8]
* COCMIDRAFT_97376: hypothetical protein [K10599; EC 2.3.2.27]
* COCMIDRAFT_85705: hypothetical protein [K04706; EC 2.3.2.-]
* COCMIDRAFT_22671: hypothetical protein [K10601; EC 2.3.2.27]
* COCMIDRAFT_103083: hypothetical protein [K03868; EC 2.3.2.32]
* COCMIDRAFT_8032: hypothetical protein [K03347]
* COCMIDRAFT_102375: hypothetical protein [K03094]
* COCMIDRAFT_100048: hypothetical protein [K03362]
* COCMIDRAFT_106445: hypothetical protein [K03362]
* COCMIDRAFT_106705: hypothetical protein [K03361]
* COCMIDRAFT_94321: hypothetical protein [K03361]
* COCMIDRAFT_98855: hypothetical protein [K10259]
* COCMIDRAFT_86261: hypothetical protein [K03360]
* COCMIDRAFT_32500: hypothetical protein [K03872]
* COCMIDRAFT_21388: hypothetical protein [K03869]
* COCMIDRAFT_1393: hypothetical protein [K10609]
* COCMIDRAFT_81195: hypothetical protein [K10610]
* COCMIDRAFT_97933: hypothetical protein [K10570]
* COCMIDRAFT_100607: hypothetical protein [K03358]
* COCMIDRAFT_100184: hypothetical protein [K03349]
* COCMIDRAFT_92147: hypothetical protein [K03363]
* COCMIDRAFT_35351: hypothetical protein [K03364]
* COCMIDRAFT_87248: hypothetical protein [K03348]
* COCMIDRAFT_104467: hypothetical protein [K03350]
* COCMIDRAFT_92220: hypothetical protein [K03351]
* COCMIDRAFT_3362: hypothetical protein [K03352]
* COCMIDRAFT_104453: hypothetical protein [K03353]
* COCMIDRAFT_25019: hypothetical protein [K03355]
* COCMIDRAFT_74378: hypothetical protein [K03357]
